Pathway: Starch and sucrose metabolism - Kwoniella newhampshirensis
KEGG pathway kne00500
Organism: Kwoniella newhampshirensis (Eukaryotes > Fungi > Basidiomycetes > Tremellomycetes)
Genes are placed on KEGG's reference pathway by orthology. The organism may not use every step.
Class: Metabolism > Carbohydrate metabolism

Glycogen degradation, glycogen => glucose-6P (module M00855, complete in this genome)
1. Starch => D-Glucose 1-phosphate. Starch + Orthophosphate <=> Amylose + D-Glucose 1-phosphate (R02111, EC 2.4.1.1). Catalysed by glycogen phosphorylase: IAR55_007067 (92184325); glycogen debranching enzyme: IAR55_005516 (92182774).
2. D-Glucose 1-phosphate <=> D-Glucose 6-phosphate (R08639, EC 5.4.2.2). Catalysed by phosphoglucomutase: IAR55_003110 (92180368).

Further reactions
- D-Glucose 1-phosphate => UDP-glucose. UTP + D-Glucose 1-phosphate <=> Diphosphate + UDP-glucose (R00289, EC 2.7.7.9). Catalysed by UTP--glucose-1-phosphate uridylyltransferase: IAR55_001049 (92178308).
- UDP-glucose => Amylose. UDP-glucose + Amylose <=> UDP + Amylose (R00292, EC 2.4.1.11). Catalysed by glycogen synthase: IAR55_005236 (92182494); glycogenin: IAR55_006412 (92183670).
- D-Glucose => D-Glucose 6-phosphate. ATP + D-Glucose <=> ADP + D-Glucose 6-phosphate (R00299, EC 2.7.1.1). Catalysed by hexokinase: IAR55_000322 (92177582), IAR55_002085 (92179344).
- alpha,alpha-Trehalose => D-Glucose. alpha,alpha-Trehalose + H2O <=> 2 D-Glucose (R00010, EC 3.2.1.28). Catalysed by alpha,alpha-trehalase: IAR55_000339 (92177599), IAR55_003372 (92180630).
- D-Glucose 6-phosphate <=> D-Fructose 6-phosphate (R00771, EC 5.3.1.9). Catalysed by glucose-6-phosphate isomerase: IAR55_000234 (92177494).
- UDP-glucose + D-Glucose 6-phosphate => alpha,alpha'-Trehalose 6-phosphate. UDP-glucose + alpha-D-Glucose 6-phosphate <=> UDP + alpha,alpha'-Trehalose 6-phosphate (R02737, EC 2.4.1.15). Catalysed by trehalose 6-phosphate synthase: IAR55_006411 (92183669); trehalose 6-phosphate synthase/phosphatase: IAR55_000395 (92177655).
- alpha,alpha'-Trehalose 6-phosphate => D-Glucose + D-Glucose 6-phosphate. H2O + alpha,alpha'-Trehalose 6-phosphate <=> D-Glucose + D-Glucose 6-phosphate (R00837, EC 3.2.1.93). Catalysed by trehalose-6-phosphate hydrolase: IAR55_005576 (92182834).
- alpha,alpha'-Trehalose 6-phosphate => alpha,alpha-Trehalose. alpha,alpha'-Trehalose 6-phosphate + H2O <=> alpha,alpha-Trehalose + Orthophosphate (R02778, EC 3.1.3.12). Catalysed by trehalose 6-phosphate synthase/phosphatase: IAR55_000395.
- Cellobiose => D-Glucose. Cellobiose + H2O <=> 2 D-Glucose (R00306, EC 3.2.1.21). Catalysed by beta-glucosidase: IAR55_000699 (92177959), IAR55_006374 (92183632); beta-glucosidase: IAR55_001126 (92178385), IAR55_001805 (92179064), IAR55_002531 (92179789), IAR55_003428 (92180686).
- Cellulose => Cellodextrin. Cellulose + H2O <=> Cellulose + Cellodextrin (R11307, EC 3.2.1.4). Catalysed by endoglucanase: IAR55_002500 (92179758), IAR55_006684 (92183942).
- Cellodextrin => Cellobiose + D-Glucose. Cellodextrin + (n-2) H2O <=> (n-2) D-Glucose + Cellobiose (R02887, EC 3.2.1.21). Catalysed by beta-glucosidase: IAR55_000699, IAR55_006374; beta-glucosidase: IAR55_001126, IAR55_001805, IAR55_002531, IAR55_003428.
- Cellodextrin <=> Cellobiose (R11308, EC 3.2.1.4). Catalysed by endoglucanase: IAR55_002500, IAR55_006684.
- Starch => D-Glucose. Starch + H2O <=> D-Glucose + Starch (R01790, EC 3.2.1.3). Catalysed by glucoamylase: IAR55_004919 (92182177).
- Starch <=> Dextrin + Maltose (R02112, EC 3.2.1.1). Catalysed by alpha-amylase: IAR55_001488 (92178747), IAR55_003526 (92180784), IAR55_004170 (92181428), IAR55_006059 (92183317), IAR55_006438 (92183696).
- Maltose => D-Glucose. Maltose + H2O <=> 2 D-Glucose (R00028, EC 3.2.1.20). Catalysed by alpha-glucosidase: IAR55_002063 (92179322), IAR55_002581 (92179839).
- Dextrin => D-Glucose. Dextrin + H2O <=> D-Glucose + Dextrin (R01791, EC 3.2.1.3). Catalysed by glucoamylase: IAR55_004919.
- Maltodextrin => Maltose. Maltodextrin + H2O <=> Maltose (R11262, EC 3.2.1.1). Catalysed by alpha-amylase: IAR55_001488, IAR55_003526, IAR55_004170, IAR55_006059, IAR55_006438.
- Sucrose => D-Glucose + D-Fructose. Sucrose + H2O <=> D-Fructose + D-Glucose (R00801, EC 3.2.1.20, 3.2.1.26). Catalysed by alpha-glucosidase: IAR55_002063, IAR55_002581; beta-fructofuranosidase: IAR55_006326 (92183584).
- D-Fructose => D-Fructose 6-phosphate. ATP + D-Fructose <=> ADP + D-Fructose 6-phosphate (R00760, EC 2.7.1.1). Catalysed by hexokinase: IAR55_000322, IAR55_002085.
- Sucrose 6-phosphate => D-Fructose + D-Glucose 6-phosphate. Sucrose 6-phosphate + H2O <=> D-Fructose + D-Glucose 6-phosphate (R03921, EC 3.2.1.26). Catalysed by beta-fructofuranosidase: IAR55_006326.
- UDP-glucose => 1,3-beta-D-Glucan. UDP-glucose + 1,3-beta-D-Glucan <=> UDP + 1,3-beta-D-Glucan (R03118, EC 2.4.1.34). Catalysed by 1,3-beta-glucan synthase: IAR55_007164 (92184422).
- 1,3-beta-D-Glucan => D-Glucose. 1,3-beta-D-Glucan + H2O <=> D-Glucose + 1,3-beta-D-Glucan (R00308, EC 3.2.1.58). Catalysed by glucan 1,3-beta-glucosidase: IAR55_001718 (92178977), IAR55_001846 (92179105), IAR55_002358 (92179617), IAR55_003126 (92180384), IAR55_003512 (92180770), IAR55_003730 (92180988), IAR55_004020 (92181278), IAR55_005917 (92183175), IAR55_007158 (92184416).
- beta-D-Glucoside => D-Glucose. beta-D-Glucoside + H2O <=> D-Glucose + ROH (R03527, EC 3.2.1.21). Catalysed by beta-glucosidase: IAR55_000699, IAR55_006374; beta-glucosidase: IAR55_001126, IAR55_001805, IAR55_002531, IAR55_003428.

Modules complete in this genome
- Glycogen degradation, glycogen => glucose-6P (M00855)
